Pentose phosphate pathway - Lichenihabitans sp. PAMC28606
KEGG pathway liz00030
Organism: Lichenihabitans sp. PAMC28606 (Prokaryotes > Bacteria > Alphaproteobacteria > Lichenihabitans)
Projected from a reference pathway through KEGG orthologs, so not all of it need apply to this organism.
Class: Metabolism > Carbohydrate metabolism

## Pentose phosphate pathway (Pentose phosphate cycle) (module M00004, complete in this genome)
1. beta-D-Glucose 6-phosphate => D-Glucono-1,5-lactone 6-phosphate. beta-D-Glucose 6-phosphate + NADP+ <=> D-Glucono-1,5-lactone 6-phosphate + NADPH + H+ (R02736, EC 1.1.1.363, 1.1.1.49). Catalysed by glucose-6-phosphate 1-dehydrogenase: zwf (LGH83_14615), zwf (LGH83_05995). Alternatively: beta-D-Glucose 6-phosphate + NAD+ <=> D-Glucono-1,5-lactone 6-phosphate + NADH + H+ (R10907, EC 1.1.1.363). Catalysed by glucose-6-phosphate 1-dehydrogenase: zwf.
2. D-Glucono-1,5-lactone 6-phosphate => 6-Phospho-D-gluconate. D-Glucono-1,5-lactone 6-phosphate + H2O <=> 6-Phospho-D-gluconate (R02035, EC 3.1.1.31). Catalysed by 6-phosphogluconolactonase: pgl (LGH83_06015).
3. 6-Phospho-D-gluconate => D-Ribulose 5-phosphate. 6-Phospho-D-gluconate + NADP+ <=> D-Ribulose 5-phosphate + CO2 + NADPH + H+ (R01528, EC 1.1.1.44). Catalysed by 6-phosphogluconate dehydrogenase: gndA (LGH83_14560), gnd (LGH83_05990). Alternatively: 6-Phospho-D-gluconate + NAD+ <=> D-Ribulose 5-phosphate + CO2 + NADH + H+ (R10221, EC 1.1.1.343). Catalysed by 6-phosphogluconate dehydrogenase: gndA, gnd.
4. D-Ribulose 5-phosphate <=> D-Xylulose 5-phosphate (R01529, EC 5.1.3.1). Catalysed by ribulose-phosphate 3-epimerase: LGH83_14775, rpe (LGH83_06010).
5. From the product of step 3: D-Ribulose 5-phosphate <=> D-Ribose 5-phosphate. D-Ribose 5-phosphate <=> D-Ribulose 5-phosphate (R01056, EC 5.3.1.6). Catalysed by ribose 5-phosphate isomerase A: rpiA (LGH83_02050).
6. D-Ribose 5-phosphate + D-Xylulose 5-phosphate <=> Sedoheptulose 7-phosphate + D-Glyceraldehyde 3-phosphate. Sedoheptulose 7-phosphate + D-Glyceraldehyde 3-phosphate <=> D-Ribose 5-phosphate + D-Xylulose 5-phosphate (R01641, EC 2.2.1.1). Catalysed by transketolase: LGH83_18995, LGH83_19000, tkt (LGH83_05980).
7. Sedoheptulose 7-phosphate + D-Glyceraldehyde 3-phosphate <=> D-Erythrose 4-phosphate + D-Fructose 6-phosphate (R08575, EC 2.2.1.2). Catalysed by transaldolase: tal (LGH83_17255).
8. D-Erythrose 4-phosphate + D-Xylulose 5-phosphate <=> D-Fructose 6-phosphate + D-Glyceraldehyde 3-phosphate. D-Fructose 6-phosphate + D-Glyceraldehyde 3-phosphate <=> D-Erythrose 4-phosphate + D-Xylulose 5-phosphate (R01067, EC 2.2.1.1). Catalysed by transketolase: LGH83_18995, LGH83_19000, tkt.
9. D-Fructose 6-phosphate <=> alpha-D-Glucose 6-phosphate. alpha-D-Glucose 6-phosphate <=> D-Fructose 6-phosphate (R13199, EC 5.3.1.9). Catalysed by glucose-6-phosphate isomerase: pgi (LGH83_06895).
10. alpha-D-Glucose 6-phosphate <=> beta-D-Glucose 6-phosphate (R02739, EC 5.3.1.9). Catalysed by glucose-6-phosphate isomerase: pgi.

## Entner-Doudoroff pathway, glucose-6P => glyceraldehyde-3P + pyruvate (module M00008, complete in this genome)
1. beta-D-Glucose 6-phosphate => D-Glucono-1,5-lactone 6-phosphate. Reaction R02736 (zwf), as in step 1 of module M00004.
2. D-Glucono-1,5-lactone 6-phosphate => 6-Phospho-D-gluconate. Reaction R02035 (pgl), as in step 2 of module M00004.
3. 6-Phospho-D-gluconate => 2-Dehydro-3-deoxy-6-phospho-D-gluconate. 6-Phospho-D-gluconate <=> 2-Dehydro-3-deoxy-6-phospho-D-gluconate + H2O (R02036, EC 4.2.1.12). Catalysed by phosphogluconate dehydratase: edd (LGH83_17865).
4. 2-Dehydro-3-deoxy-6-phospho-D-gluconate <=> D-Glyceraldehyde 3-phosphate + Pyruvate (R05605, EC 4.1.2.14). Catalysed by 2-dehydro-3-deoxyphosphogluconate aldolase / (4S)-4-hydroxy-2-oxoglutarate aldolase: eda (LGH83_09160).

## Further reactions
- D-Fructose 1,6-bisphosphate <=> D-Glyceraldehyde 3-phosphate. D-Fructose 1,6-bisphosphate <=> Glycerone phosphate + D-Glyceraldehyde 3-phosphate (R01068, EC 4.1.2.13). Catalysed by fructose-bisphosphate aldolase, class I: LGH83_14065.
- D-Ribose 5-phosphate <=> 5-Phospho-alpha-D-ribose 1-diphosphate. ATP + D-Ribose 5-phosphate <=> AMP + 5-Phospho-alpha-D-ribose 1-diphosphate (R01049, EC 2.7.6.1). Catalysed by ribose-phosphate pyrophosphokinase: LGH83_06810.
- 2-Dehydro-3-deoxy-D-gluconate => 2-Dehydro-3-deoxy-6-phospho-D-gluconate. ATP + 2-Dehydro-3-deoxy-D-gluconate <=> ADP + 2-Dehydro-3-deoxy-6-phospho-D-gluconate (R01541, EC 2.7.1.45). Catalysed by 2-dehydro-3-deoxygluconokinase: LGH83_09155.
- D-Xylulose 5-phosphate => D-Glyceraldehyde 3-phosphate. D-Xylulose 5-phosphate + Orthophosphate <=> Acetyl phosphate + D-Glyceraldehyde 3-phosphate + H2O (R01621, EC 4.1.2.9). Catalysed by xylulose-5-phosphate/fructose-6-phosphate phosphoketolase: LGH83_17815.
- D-Fructose 1,6-bisphosphate => D-Fructose 6-phosphate. D-Fructose 1,6-bisphosphate + H2O <=> D-Fructose 6-phosphate + Orthophosphate (R00762, EC 3.1.3.11). Catalysed by fructose-1,6-bisphosphatase II / sedoheptulose-1,7-bisphosphatase: glpX (LGH83_02740).
- alpha-D-Glucose 6-phosphate <=> beta-D-Fructose 6-phosphate (R02740, EC 5.3.1.9). Catalysed by glucose-6-phosphate isomerase: pgi.
- D-Gluconic acid => 6-Phospho-D-gluconate. ATP + D-Gluconic acid <=> ADP + 6-Phospho-D-gluconate (R01737, EC 2.7.1.12). Catalysed by gluconokinase: LGH83_11630.
- D-Gluconic acid => 2-Keto-D-gluconic acid. D-Gluconic acid + FAD <=> 2-Keto-D-gluconic acid + FADH2 (R01741, EC 1.1.99.3). Catalysed by gluconate 2-dehydrogenase gamma chain: LGH83_10920.
- D-Glycerate => 2-Phospho-D-glycerate. D-Glycerate + ATP <=> 2-Phospho-D-glycerate + ADP (R08572, EC 2.7.1.165). Catalysed by glycerate 2-kinase: LGH83_08205.
- D-Glucono-1,5-lactone => D-Gluconic acid. D-Glucono-1,5-lactone + H2O <=> D-Gluconic acid (R01519, EC 3.1.1.17). Catalysed by gluconolactonase: LGH83_08545, LGH83_14280, LGH83_02920.
- D-Ribose <=> D-Ribose 5-phosphate. ATP + D-Ribose <=> ADP + D-Ribose 5-phosphate (R01051, EC 2.7.1.15). Catalysed by ribokinase: LGH83_11395.
- alpha-D-Ribose 1-phosphate <=> D-Ribose 5-phosphate (R01057, EC 5.4.2.2, 5.4.2.7). Catalysed by phosphoglucomutase: LGH83_12895; phosphopentomutase: LGH83_07820; phosphomannomutase / phosphoglucomutase: LGH83_01055.
- beta-D-Glucose <=> D-Glucono-1,5-lactone. beta-D-Glucose + NAD+ <=> D-Glucono-1,5-lactone + NADH + H+ (R01520, EC 1.1.1.47). Catalysed by glucose 1-dehydrogenase: LGH83_08525.
- beta-D-Glucose <=> D-Glucono-1,5-lactone. beta-D-Glucose + NADP+ <=> D-Glucono-1,5-lactone + NADPH + H+ (R01521, EC 1.1.1.47). Catalysed by glucose 1-dehydrogenase: LGH83_08525.
- 2-Deoxy-D-ribose 1-phosphate <=> 2-Deoxy-D-ribose 5-phosphate (R02749, EC 5.4.2.7). Catalysed by phosphopentomutase: LGH83_07820.
- 2-Deoxy-D-ribose 5-phosphate <=> D-Glyceraldehyde 3-phosphate. 2-Deoxy-D-ribose 5-phosphate <=> D-Glyceraldehyde 3-phosphate + Acetaldehyde (R01066, EC 4.1.2.4). Catalysed by deoxyribose-phosphate aldolase: deoC (LGH83_05770).
- Deoxyribose <=> 2-Deoxy-D-ribose 5-phosphate. 2-Deoxy-D-ribose 5-phosphate + ADP <=> Deoxyribose + ATP (R02750, EC 2.7.1.15). Catalysed by ribokinase: LGH83_11395.
- D-Glucose => D-Glucono-1,5-lactone. D-Glucose + Ubiquinone <=> D-Glucono-1,5-lactone + Ubiquinol (R06620, EC 1.1.5.2). Catalysed by quinoprotein glucose dehydrogenase: LGH83_00065.

## Modules complete in this genome
- Pentose phosphate pathway (Pentose phosphate cycle) (M00004)
- PRPP biosynthesis, ribose-5P => PRPP (M00005)
- Pentose phosphate pathway, oxidative phase, glucose-6P => ribulose-5P (M00006)
- Pentose phosphate pathway, non-oxidative phase, fructose-6P => ribose-5P (M00007)
- Entner-Doudoroff pathway, glucose-6P => glyceraldehyde-3P + pyruvate (M00008)
